Organism: Acidocella aromatica. Proteins placed by automatic annotation (unreviewed entries).

Sub-pathway: CoA from (R)-pantothenate
Step 1 of 5: pantothenate kinase (EC 2.7.1.33). Genes: coaX (HNP71_001142, A0A840VMS0)
  (R)-pantothenate + ATP = (R)-4'-phosphopantothenate + ADP + H(+) [RHEA:16373]
Step 3 of 5: phosphopantothenoylcysteine decarboxylase (EC 4.1.1.36); phosphopantothenate--cysteine ligase (CTP) (EC 6.3.2.5). Genes: coaBC (HNP71_000713, A0A840VH00)
  N-[(R)-4-phosphopantothenoyl]-L-cysteine + H(+) = (R)-4'-phosphopantetheine + CO2 [RHEA:16793]
  (R)-4'-phosphopantothenate + L-cysteine + CTP = N-[(R)-4-phosphopantothenoyl]-L-cysteine + CMP + diphosphate + H(+) [RHEA:19397]
Step 4 of 5: pantetheine-phosphate adenylyltransferase (EC 2.7.7.3). Genes: coaD (HNP71_000832, A0A840VAJ5)
  (R)-4'-phosphopantetheine + ATP + H(+) = 3'-dephospho-CoA + diphosphate [RHEA:19801]
Step 5 of 5: dephospho-CoA kinase (EC 2.7.1.24). Genes: coaE (HNP71_002581, A0A840VQC2)
  3'-dephospho-CoA + ATP = ADP + CoA + H(+) [RHEA:18245]

Pathway: coenzyme A biosynthesis (cofactor biosynthesis) in Acidocella aromatica.
